Galactose metabolism in Candidatus Hydrogenisulfobacillus filiaventi

Class: Carbohydrate metabolism. Proteins placed by automatic annotation (unreviewed entries).

Member: UDP-glucose 4-epimerase (EC 5.1.3.2). Genes: exoB (R50_0832, A0A6F8ZEP3)
  UDP-alpha-D-glucose = UDP-alpha-D-galactose [RHEA:22168]
